Thiamine biosynthesis in Abiotrophia defectiva FDAARGOS 785

Genome GCF_013267415.1 (Bacilli); 2 of 11 orthologous groups present.

- ThiI, Adenylyl- and sulfurtransferase ThiI (COG0301; EC 2.8.1.4): FOC79_RS01235 (WP_023390955.1, 404 aa)
- ThiN, Thiamine pyrophosphokinase (COG1564; EC 2.7.6.2): FOC79_RS00340 (WP_023390776.1, 224 aa)
Not found in this genome: ThiC (COG0422), ThiD (COG0351), ThiS (COG2104), ThiE (COG0352), ThiG (COG2022), ThiH (COG1060), ThiL (COG0611), ThiM (COG2145), ThiR (COG1992)
